Gluconeogenesis in Spirosoma terrae

Class: Carbohydrate biosynthesis. Proteins placed by automatic annotation (unreviewed entries).

Member: glucose-6-phosphate isomerase (EC 5.3.1.9). Genes: pgi (GK108_06200, A0A6L9LC93)
  alpha-D-glucose 6-phosphate = beta-D-fructose 6-phosphate [RHEA:11816]
Member: triose-phosphate isomerase (EC 5.3.1.1). Genes: tpiA (GK108_23665, A0A6L9LG92)
  D-glyceraldehyde 3-phosphate = dihydroxyacetone phosphate [RHEA:18585]
Member: pyruvate carboxylase (EC 6.4.1.1). Genes: GK108_21385 (A0A6L9LAH8)
  hydrogencarbonate + pyruvate + ATP = oxaloacetate + ADP + phosphate + H(+) [RHEA:20844]
